# Chromatin organisation > post-translational histone modification > histone deacetylation > HD1 histone deacetylase family > class-II histone deacetylase

Organism: Capsicum annuum
Source: MapMan bin assignment (PLAZA 5.0)

Genes assigned to this bin (4):
- CAN.G102.6
- CAN.G1228.29
- CAN.G438.119
- CAN.G1726.5

Identifier: 12.3.2.1.2
Parent bin: Chromatin organisation > post-translational histone modification > histone deacetylation > HD1 histone deacetylase family
